Organism: Klebsiella pneumoniae subsp. pneumoniae HS11286. Proteins placed by automatic annotation (unreviewed entries).

Sub-pathway: 2-oxobutanoate from L-threonine
Step 1 of 1: threonine ammonia-lyase (EC 4.3.1.19). Genes: ilvA (KPHS_01180, A0A0H3GKB0)
  L-threonine = 2-oxobutanoate + NH4(+) [RHEA:22108]

Sub-pathway: L-isoleucine from 2-oxobutanoate
Step 1 of 4: acetolactate synthase (EC 2.2.1.6). Genes: KPHS_01140 (A0A0H3GLI6), KPHS_07980 (A0A0H3GMJ8), KPHS_07990 (A0A0H3GN79), KPHS_52450 (A0A0H3GXN5), KPHS_52440 (A0A0H3GYZ5)
  2 pyruvate + H(+) = (2S)-2-acetolactate + CO2 [RHEA:25249]
Step 2 of 4: ketol-acid reductoisomerase (NADP(+)) (EC 1.1.1.86); ketol-acid reductoisomerase [NAD(P)(+)] (EC 1.1.1.383). Genes: ilvC (KPHS_01200, A0A0H3GH22)
  (2R)-2,3-dihydroxy-3-methylbutanoate + NADP(+) = (2S)-2-acetolactate + NADPH + H(+) [RHEA:22068]
  (2R,3R)-2,3-dihydroxy-3-methylpentanoate + NADP(+) = (S)-2-ethyl-2-hydroxy-3-oxobutanoate + NADPH + H(+) [RHEA:13493]
Step 3 of 4: dihydroxy-acid dehydratase (EC 4.2.1.9). Genes: ilvD (KPHS_01170, A0A0H3GGG0)
  (2R)-2,3-dihydroxy-3-methylbutanoate = 3-methyl-2-oxobutanoate + H2O [RHEA:24809]
  (2R,3R)-2,3-dihydroxy-3-methylpentanoate = (S)-3-methyl-2-oxopentanoate + H2O [RHEA:27694]
Step 4 of 4: branched-chain-amino-acid transaminase (EC 2.6.1.42). Genes: ilvE (KPHS_01160, A0A0H3GPS2)
  L-isoleucine + 2-oxoglutarate = (S)-3-methyl-2-oxopentanoate + L-glutamate [RHEA:24801]
  L-valine + 2-oxoglutarate = 3-methyl-2-oxobutanoate + L-glutamate [RHEA:24813]
  L-leucine + 2-oxoglutarate = 4-methyl-2-oxopentanoate + L-glutamate [RHEA:18321]

Pathway: L-isoleucine biosynthesis (amino-acid biosynthesis) in Klebsiella pneumoniae subsp. pneumoniae HS11286.
